Thiamine diphosphate biosynthesis in Marisediminitalea aggregata

Class: Cofactor biosynthesis. Proteins placed by automatic annotation (unreviewed entries).

Sub-pathway: thiamine phosphate from 4-amino-2-methyl-5-diphosphomethylpyrimidine and 4-methyl-5-(2-phosphoethyl)-thiazole
Step 1 of 1: thiamine phosphate synthase (EC 2.5.1.3). Genes: SAMN05216361_0228 (A0A1M5E2P7)
  2-(2-carboxy-4-methylthiazol-5-yl)ethyl phosphate + 4-amino-2-methyl-5-(diphosphooxymethyl)pyrimidine + 2 H(+) = thiamine phosphate + CO2 + diphosphate [RHEA:47848]
  2-[(2R,5Z)-2-carboxy-4-methylthiazol-5(2H)-ylidene]ethyl phosphate + 4-amino-2-methyl-5-(diphosphooxymethyl)pyrimidine + 2 H(+) = thiamine phosphate + CO2 + diphosphate [RHEA:47844]
  4-methyl-5-(2-phosphooxyethyl)-thiazole + 4-amino-2-methyl-5-(diphosphooxymethyl)pyrimidine + H(+) = thiamine phosphate + diphosphate [RHEA:22328]

Sub-pathway: thiamine diphosphate from thiamine phosphate
Step 1 of 1: thiamine-phosphate kinase (EC 2.7.4.16). Genes: thiL (SAMN05216361_2496, A0A1M5L2L3)
  thiamine phosphate + ATP = thiamine diphosphate + ADP [RHEA:15913]

Not placed at a step:
Member: thiazole synthase (EC 2.8.1.10). Genes: thiG (SAMN05216361_0229, A0A1M5E2W7)
  [ThiS sulfur-carrier protein]-C-terminal-Gly-aminoethanethioate + 2-iminoacetate + 1-deoxy-D-xylulose 5-phosphate = [ThiS sulfur-carrier protein]-C-terminal Gly-Gly + 2-[(2R,5Z)-2-carboxy-4-methylthiazol-5(2H)-ylidene]ethyl phosphate + 2 H2O + H(+) [RHEA:26297]
Member: aminopyrimidine aminohydrolase (EC 3.5.99.2). Genes: SAMN05216361_0226 (A0A1M5E2E4)
  4-amino-5-aminomethyl-2-methylpyrimidine + H2O = 4-amino-5-hydroxymethyl-2-methylpyrimidine + NH4(+) [RHEA:31799]
  thiamine + H2O = 5-(2-hydroxyethyl)-4-methylthiazole + 4-amino-5-hydroxymethyl-2-methylpyrimidine + H(+) [RHEA:17509]
Other members. Genes: SAMN05216361_0232 (A0A1M5E2X2)
